Pyrimidine metabolism in Mycoplasma spumans ATCC 19526
Subsystem of EMBL GEMs Mycoplasma spumans ATCC 19526, a genome-scale metabolic model of Mycoplasma spumans ATCC 19526. It holds 3 reactions and 2 genes.
The model file names no subsystems; reactions are grouped by the subsystem or pathway that their identifiers have in BiGG, VMH, KEGG or MetaCyc, so a group may be only a fragment of its pathway.

reaction | equation | compartment | EC | gene rule | PMID
DCMP deaminase | DCMP + H+ + H2O <-> DUMP + Ammonium | cytosol | 3.5.4.12 | WP_051520267.1 | -
DCTP deaminase | CTP + H+ + H2O -> Ammonium + UTP | cytosol | 3.5.4.13 | - | -
Pyrimidine-nucleoside phosphorylase (cytosine) | Cytosine + Alpha-D-Ribose 1-phosphate -> Cytidine + Phosphate | cytosol | 2.4.2.2 | WP_027122529.1 | -

Genes: WP_051520267.1, WP_027122529.1